EMBL GEMs Tranquillimonas alkanivorans DSM 19547: Transport
Organism: Tranquillimonas alkanivorans DSM 19547
53 reactions and 44 genes.
The model file names no subsystems; reactions are grouped by the subsystem or pathway that their identifiers have in BiGG, VMH, KEGG or MetaCyc, so a group may be only a fragment of its pathway.

reaction | equation | compartment | EC | gene rule | PMID
2PGLYCt6: 2 Phosphoglycolate transport inout via proton symport | H+ [extracellular space] + 2-Phosphoglycolate [extracellular space] ⇌ 2-Phosphoglycolate [cytosol] + H+ [cytosol] | several | - | - | -
3AMPt6: 3  AMP transport inout via proton symport | 3'-AMP [extracellular space] + H+ [extracellular space] ⇌ H+ [cytosol] + 3'-AMP [cytosol] | several | - | - | -
3CMPt6: 3  CMP transport in via proton symport | 3'-cmp [extracellular space] + H+ [extracellular space] ⇌ H+ [cytosol] + 3'-cmp [cytosol] | several | - | - | -
3GMPt6: Guanosine 3  phsophate transport inout via proton symport | 3'-GMP [extracellular space] + H+ [extracellular space] ⇌ H+ [cytosol] + 3'-GMP [cytosol] | several | - | - | -
3UMPt6: 3  UMP transport in via proton symport | 3'-UMP [extracellular space] + H+ [extracellular space] ⇌ H+ [cytosol] + 3'-UMP [cytosol] | several | - | - | -
ACTNabc: Acetoin transport via ABC system | ATP [cytosol] + H2O [cytosol] + R Acetoin [extracellular space] → ADP [cytosol] + H+ [cytosol] + Phosphate [cytosol] + R Acetoin [cytosol] | several | - | - | -
AGMPTRCtpp: Agmatine/putrescine antiporter (periplasm) | Putrescine [cytosol] + Agmatine [periplasm] ⇌ Agmatine [cytosol] + Putrescine [periplasm] | several | - | - | -
ALAabc: L-alanine transport via ABC system | ATP [cytosol] + H2O [cytosol] + L-Alanine [extracellular space] → ADP [cytosol] + L-Alanine [cytosol] + H+ [cytosol] + Phosphate [cytosol] | several | - | WP_093419967.1 and WP_093422688.1 and WP_093424641.1 and WP_093424795.1 and WP_093424835.1 | -
ASNt2r: L asparagine reversible transport via proton symport | L-Asparagine [extracellular space] + H+ [extracellular space] ⇌ L-Asparagine [cytosol] + H+ [cytosol] | several | - | - | -
CD2t4: Cadminum transport out via antiport | Cadmium [cytosol] + H+ [extracellular space] + Potassium [extracellular space] → H+ [cytosol] + Potassium [cytosol] + Cadmium [extracellular space] | several | - | WP_093424053.1 | -
CEL6abc: Oligo-cellulose (6) transport via ABC system | ATP [cytosol] + H2O [cytosol] + Cellulose (n=6 repeating units) [extracellular space] → ADP [cytosol] + H+ [cytosol] + Phosphate [cytosol] + Cellulose (n=6 repeating units) [cytosol] | several | - | - | -
CHLabc: Choline transport via ABC system | ATP [cytosol] + H2O [cytosol] + Choline [extracellular space] → ADP [cytosol] + Choline [cytosol] + H+ [cytosol] + Phosphate [cytosol] | several | - | WP_093416896.1 and WP_093416899.1 and WP_093416902.1 and WP_093417773.1 | -
CHOLSabc_1: Choline sulfate transport in via ABC system | ATP [cytosol] + H2O [cytosol] + Choline sulfate [extracellular space] → ADP [cytosol] + H+ [cytosol] + Phosphate [cytosol] + Choline sulfate [cytosol] | several | - | - | -
CITt12: Citrate transport in via Ni complex | Citrate [extracellular space] + H+ [extracellular space] + Nickel [extracellular space] → Citrate [cytosol] + H+ [cytosol] + Nickel [cytosol] | several | - | - | -
Cut1: Copper export via ATPase | ATP [cytosol] + Cu2+ [cytosol] + H2O [cytosol] → ADP [cytosol] + H+ [cytosol] + Phosphate [cytosol] + Cu2+ [extracellular space] | several | 3.6.3.4 | WP_093417736.1 or WP_093425951.1 | -
DACTt3: Diacetyl transport out via proton antiport | H+ [extracellular space] + Diacetyl [cytosol] → H+ [cytosol] + Diacetyl [extracellular space] | several | - | - | -
DALAt2r: D-alanine transport via proton symport | D-Alanine [extracellular space] + H+ [extracellular space] ⇌ D-Alanine [cytosol] + H+ [cytosol] | several | - | WP_093418876.1 | -
DDCAt2pp: Dodecanoate transport via proton symport | Dodecanoate (n-C12:0) [periplasm] + H+ [periplasm] → Dodecanoate (n-C12:0) [cytosol] + H+ [cytosol] | several | - | WP_093420604.1 | -
DEXTRINt2: Dextrin transport in via proton symport | H+ [extracellular space] + Dextrin [extracellular space] → H+ [cytosol] + Dextrin [cytosol] | several | - | - | -
DSERt2: D-serine transport via proton symport | H+ [extracellular space] + D-Serine [extracellular space] ⇌ H+ [cytosol] + D-Serine [cytosol] | several | - | WP_093418876.1 | -
DXYLUDtex: 1-deoxy-d-xyluose transport | 1-deoxy-D-xylulose [extracellular space] ⇌ 1-deoxy-D-xylulose [periplasm] | several | - | - | -
FRUpts: D-fructose transport via PEP:Pyr PTS | Phosphoenolpyruvate [cytosol] + D-Fructose [extracellular space] → D-Fructose 1-phosphate [cytosol] + Pyruvate [cytosol] | several | - | WP_093417284.1 | -
GALCTNt2r: D-galactonate transport via proton symport, reversible | D-Galactonate [extracellular space] + H+ [extracellular space] ⇌ D-Galactonate [cytosol] + H+ [cytosol] | several | - | - | -
GLCabc: D-glucose transport via ABC system | ATP [cytosol] + H2O [cytosol] + D-Glucose [extracellular space] → ADP [cytosol] + D-Glucose [cytosol] + H+ [cytosol] + Phosphate [cytosol] | several | 3.6.3.17 | WP_093418379.1 and WP_093425264.1 and WP_093425801.1 | -
GLYBabc: Glycine betaine transport via ABC system | ATP [cytosol] + H2O [cytosol] + Glycine betaine [extracellular space] → ADP [cytosol] + Glycine betaine [cytosol] + H+ [cytosol] + Phosphate [cytosol] | several | - | WP_093416896.1 and WP_093416899.1 and WP_093416902.1 and WP_093417773.1 | -
GLYBt2r: Glycine betaine transport via proton symport, reversible | Glycine betaine [extracellular space] + H+ [extracellular space] ⇌ Glycine betaine [cytosol] + H+ [cytosol] | several | - | WP_093421870.1 | -
GLYC3Pabc: Sn-Glycerol 3-phosphate transport via ABC system | ATP [cytosol] + H2O [cytosol] + Glycerol 3-phosphate [extracellular space] → ADP [cytosol] + Glycerol 3-phosphate [cytosol] + H+ [cytosol] + Phosphate [cytosol] | several | 3.6.3.20 | WP_093421391.1 and WP_093421394.1 and WP_093421396.1 and WP_093421645.1 | -
HEXSabc: Hexanesulfonate transport via ABC system | ATP [cytosol] + H2O [cytosol] + Hexanesulfonate [extracellular space] → ADP [cytosol] + H+ [cytosol] + Phosphate [cytosol] + Hexanesulfonate [cytosol] | several | - | - | -
HGt: Mercury transport | Hg2+ [extracellular space] ⇌ Hg2+ [cytosol] | several | - | - | -
ILEabc: L-isoleucine transport via ABC system | ATP [cytosol] + H2O [cytosol] + L-Isoleucine [extracellular space] → ADP [cytosol] + H+ [cytosol] + L-Isoleucine [cytosol] + Phosphate [cytosol] | several | - | WP_093419967.1 and WP_093422688.1 and WP_093424641.1 and WP_093424795.1 and WP_093424835.1 | -
INSTt2: Inositol transport in via proton symport | H+ [extracellular space] + Myo-Inositol [extracellular space] ⇌ H+ [cytosol] + Myo-Inositol [cytosol] | several | - | - | -
Kt1: Potassium transport via uniport (facilitated diffusion) | Potassium [extracellular space] → Potassium [cytosol] | several | - | WP_093416163.1 | -
LEUabc: L-leucine transport via ABC system | ATP [cytosol] + H2O [cytosol] + L-Leucine [extracellular space] → ADP [cytosol] + H+ [cytosol] + L-Leucine [cytosol] + Phosphate [cytosol] | several | - | WP_093419967.1 and WP_093422688.1 and WP_093424641.1 and WP_093424795.1 and WP_093424835.1 | -
MALTabc: Maltose transport via ABC system | ATP [cytosol] + H2O [cytosol] + Maltose [extracellular space] → ADP [cytosol] + H+ [cytosol] + Maltose [cytosol] + Phosphate [cytosol] | several | 3.6.3.19 | WP_093418379.1 and WP_093425264.1 and WP_093425801.1 | -
MALTHPabc | ATP [cytosol] + H2O [cytosol] + Maltoheptaose [extracellular space] → ADP [cytosol] + H+ [cytosol] + Maltoheptaose [cytosol] + Phosphate [cytosol] | several | - | WP_093418379.1 and WP_093425264.1 and WP_093425801.1 | -
MGt5: Magnesium transport in/out via permease (no H+) | Magnesium [extracellular space] → Magnesium [cytosol] | several | - | WP_093418868.1 | -
NH4tpp_1: Ammonia ireversible transport (periplasm) | H+ [periplasm] + Ammonium [periplasm] → H+ [cytosol] + Ammonium [cytosol] | several | - | WP_093420332.1 | -
NO3t7: Nitrate transport in via nitrite antiport | Nitrite [cytosol] + Nitrate [extracellular space] → Nitrate [cytosol] + Nitrite [extracellular space] | several | - | WP_093418453.1 | -
PDIMAT: Pdima translocase | Phthiocerol dimycocerosate A (Mtb) [cytosol] → Phthiocerol dimycocerosate A (Mtb) [extracellular space] | several | - | - | -
PIabc: Phosphate transport via ABC system | ATP [cytosol] + H2O [cytosol] + Phosphate [extracellular space] → ADP [cytosol] + H+ [cytosol] + 2 Phosphate [cytosol] | several | 3.6.3.27 | WP_093420013.1 | -
RIBabc: D-ribose transport via ABC system | ATP [cytosol] + H2O [cytosol] + D-Ribose [extracellular space] → ADP [cytosol] + H+ [cytosol] + Phosphate [cytosol] + D-Ribose [cytosol] | several | 3.6.3.17 | WP_093418379.1 and WP_093425264.1 and WP_093425801.1 | -
SERabcpp: L-serine transport via ABC system (periplasm) | ATP [cytosol] + H2O [cytosol] + L-Serine [periplasm] → ADP [cytosol] + H+ [cytosol] + Phosphate [cytosol] + L-Serine [cytosol] | several | - | WP_093419967.1 and WP_093419969.1 and WP_093419974.1 and WP_093419976.1 and WP_093420067.1 | -
SO4t2: Sulfate transport in via proton symport | H+ [extracellular space] + Sulfate [extracellular space] → H+ [cytosol] + Sulfate [cytosol] | several | - | WP_093416316.1 or WP_093423906.1 | -
St: Sulfur diffusion | Sulfur [extracellular space] ⇌ Sulfur [cytosol] | several | - | none (spontaneous) | -
SUCpts: Sucrose transport via PEP:Pyr PTS | Phosphoenolpyruvate [cytosol] + Sucrose [extracellular space] → Pyruvate [cytosol] + Sucrose 6-phosphate [cytosol] | several | - | - | -
SUCRabcpp_syn: Sucrose ABC transporter (periplasm) | ATP [cytosol] + H2O [cytosol] + Sucrose [periplasm] → ADP [cytosol] + H+ [cytosol] + Phosphate [cytosol] + Sucrose [cytosol] | several | - | WP_093422018.1 and WP_093422020.1 and WP_093422022.1 and WP_093425265.1 | -
SULabc: Sulfate transport via ABC system | ATP [cytosol] + H2O [cytosol] + Sulfate [extracellular space] → ADP [cytosol] + H+ [cytosol] + Phosphate [cytosol] + Sulfate [cytosol] | several | 3.6.3.25 | WP_093416316.1 | -
TREabc: Trehalose  transport via ABC system | ATP [cytosol] + H2O [cytosol] + Trehalose [extracellular space] → ADP [cytosol] + H+ [cytosol] + Phosphate [cytosol] + Trehalose [cytosol] | several | - | WP_093418379.1 and WP_093425264.1 and WP_093425801.1 | -
TSULabc: Thiosulfate transport via ABC system | ATP [cytosol] + H2O [cytosol] + Thiosulfate [extracellular space] → ADP [cytosol] + H+ [cytosol] + Phosphate [cytosol] + Thiosulfate [cytosol] | several | 3.6.3.25 | WP_093416316.1 | -
TTDCAt2pp: Tetradecanoate transport via proton symport | H+ [periplasm] + Tetradecanoate (n-C14:0) [periplasm] → H+ [cytosol] + Tetradecanoate (n-C14:0) [cytosol] | several | - | WP_093420604.1 | -
VALabc: L-valine transport via ABC system | ATP [cytosol] + H2O [cytosol] + L-Valine [extracellular space] → ADP [cytosol] + H+ [cytosol] + Phosphate [cytosol] + L-Valine [cytosol] | several | - | WP_093419967.1 and WP_093422688.1 and WP_093424641.1 and WP_093424795.1 and WP_093424835.1 | -
XYLabc: D-xylose transport via ABC system | ATP [cytosol] + H2O [cytosol] + D-Xylose [extracellular space] → ADP [cytosol] + H+ [cytosol] + Phosphate [cytosol] + D-Xylose [cytosol] | several | - | (WP_093416301.1 and WP_093418047.1 and WP_093418649.1) or (WP_093418379.1 and WP_093425264.1 and WP_093425801.1) or (WP_093419640.1 and WP_093425089.1 and WP_093425860.1) | -
ZN2t4: Zinc transport out via antiport | Zinc [cytosol] + H+ [extracellular space] + Potassium [extracellular space] → H+ [cytosol] + Potassium [cytosol] + Zinc [extracellular space] | several | - | WP_093424053.1 | -